Protein lipoylation via exogenous pathway in Aspergillus candidus

Class: Protein modification. Proteins placed by automatic annotation (unreviewed entries).

Other members. Genes: BDW47DRAFT_108883 (A0A2I2F6V9)
